DNA damage response > DNA damage sensing and signalling > DNA damage checkpoint activation > ATR-ATRIP DNA damage sensor complex
Erigeron canadensis, MapMan bin assignment (PLAZA 5.0)

Identifier: 14.1.3.1
Parent bin: DNA damage response > DNA damage sensing and signalling > DNA damage checkpoint activation
Child terms with annotated genes: DNA damage response > DNA damage sensing and signalling > DNA damage checkpoint activation > ATR-ATRIP DNA damage sensor complex > kinase component ATR (1); DNA damage response > DNA damage sensing and signalling > DNA damage checkpoint activation > ATR-ATRIP DNA damage sensor complex > kinase co-activator component ATRIP (1)

DNA damage response > DNA damage sensing and signalling > DNA damage checkpoint activation > ATR-ATRIP DNA damage sensor complex > kinase component ATR (1):
- ECA234G4688

DNA damage response > DNA damage sensing and signalling > DNA damage checkpoint activation > ATR-ATRIP DNA damage sensor complex > kinase co-activator component ATRIP (1):
ECA233G4025
